Organism: Roseospirillum parvum. Proteins placed by automatic annotation (unreviewed entries).

Sub-pathway: AMP from ADP
Step 1 of 1: adenylate kinase (EC 2.7.4.3). Genes: adk (SAMN05421742_10648, A0A1G8BJ60)
  AMP + ATP = 2 ADP [RHEA:12973]

Sub-pathway: AMP from adenine
Step 1 of 1: adenine phosphoribosyltransferase (EC 2.4.2.7). Genes: apt (SAMN05421742_102247, A0A1G7WLW4)
  AMP + diphosphate = 5-phospho-alpha-D-ribose 1-diphosphate + adenine [RHEA:16609]

Pathway: AMP biosynthesis via salvage pathway (purine metabolism) in Roseospirillum parvum.
